A KEGG organism pathway
Organism: Formica exsecta (narrow-headed ant) (Eukaryotes > Animals > Insects > Hymenoptera)
The steps and any description are KEGG's general ones. This genome's genes are matched to them by orthology.

## Reactions
* cis-4-Hydroxy-D-proline => 1-Pyrroline-4-hydroxy-2-carboxylate. cis-4-Hydroxy-D-proline + Oxygen <=> 1-Pyrroline-4-hydroxy-2-carboxylate + Hydrogen peroxide (R04221, EC 1.4.3.3). Catalysed by D-amino-acid oxidase: Daao2 (115241365).
* D-Ornithine => 5-Amino-2-oxopentanoic acid. D-Ornithine + H2O + Oxygen <=> 5-Amino-2-oxopentanoic acid + Ammonia + Hydrogen peroxide (R02457, EC 1.4.3.3). Catalysed by D-amino-acid oxidase: Daao2.
* D-Arginine => 5-Guanidino-2-oxopentanoate. D-Arginine + H2O + Oxygen <=> 5-Guanidino-2-oxopentanoate + Ammonia + Hydrogen peroxide (R02923, EC 1.4.3.3). Catalysed by D-amino-acid oxidase: Daao2.
* D-Aspartate => Oxaloacetate. D-Aspartate + H2O + Oxygen <=> Oxaloacetate + Ammonia + Hydrogen peroxide (R00359, EC 1.4.3.1). Catalysed by D-aspartate oxidase: 115234847, 115235115.
* D-Glutamine => D-Glutamate. D-Glutamine + H2O <=> D-Glutamate + Ammonia (R01579, EC 3.5.1.2). Catalysed by glutaminase: GLS (115244140).
* D-Proline => 1-Pyrroline-2-carboxylate. D-Proline + Oxygen <=> 1-Pyrroline-2-carboxylate + Hydrogen peroxide (R02894, EC 1.4.3.3). Catalysed by D-amino-acid oxidase: Daao2.

The pathway described above: D-Amino acid metabolism - Formica exsecta (narrow-headed ant)
KEGG pathway fex00470
Class: Metabolism > Metabolism of other amino acids
